A KEGG organism pathway
Organism: Helicobacter apodemus (Prokaryotes > Bacteria > Campylobacterota > Helicobacter)
Genes are placed on KEGG's reference pathway by orthology. The organism may not use every step.
Only part of this genome's gene assignments is listed here.

[Reactions]
  O-Phospho-4-hydroxy-L-threonine => 2-Amino-3-oxo-4-phosphonooxybutyrate. O-Phospho-4-hydroxy-L-threonine + NAD+ <=> 2-Amino-3-oxo-4-phosphonooxybutyrate + NADH + H+ (R05681, EC 1.1.1.262). Catalysed by 4-hydroxythreonine-4-phosphate dehydrogenase: pdxA (CDV25_09790).
  2-Amino-3-oxo-4-phosphonooxybutyrate => 3-Amino-2-oxopropyl phosphate. 2-Amino-3-oxo-4-phosphonooxybutyrate <=> 3-Amino-2-oxopropyl phosphate + CO2 (R07406, EC 1.1.1.262). Catalysed by 4-hydroxythreonine-4-phosphate dehydrogenase: pdxA.
  O-Phospho-4-hydroxy-L-threonine => 4-Hydroxy-L-threonine. O-Phospho-4-hydroxy-L-threonine + H2O <=> 4-Hydroxy-L-threonine + Orthophosphate (R05086, EC 4.2.3.1). Catalysed by threonine synthase: CDV25_09740.

The pathway described above: Vitamin B6 metabolism - Helicobacter apodemus
KEGG pathway had00750
Class: Metabolism > Metabolism of cofactors and vitamins
